Pathway: Atrazine degradation - Zhongshania aliphaticivorans
KEGG pathway zal00791
Organism: Zhongshania aliphaticivorans (Prokaryotes > Bacteria > other Gammaproteobacteria > Zhongshania)
Projected from a reference pathway through KEGG orthologs, so not all of it need apply to this organism.
Only part of this genome's gene assignments is listed here.
Class: Metabolism > Xenobiotics biodegradation and metabolism

[Reactions]
Urea => CO2. Urea + H2O <=> CO2 + 2 Ammonia (R00131, EC 3.5.1.5). Catalysed by urease subunit alpha: ureC (AZF00_00835); urease subunit beta: ureB (AZF00_00830); urease subunit gamma: ureA (AZF00_00825).
Urea => Urea-1-carboxylate. ATP + Urea + HCO3- <=> ADP + Orthophosphate + Urea-1-carboxylate (R00774, EC 6.3.4.6). Catalysed by urea/guanidine carboxylase: AZF00_13615.
Urea-1-carboxylate => CO2. Urea-1-carboxylate + H2O <=> 2 CO2 + 2 Ammonia (R00005, EC 3.5.1.54). Catalysed by allophanate hydrolase: AZF00_13610.
Urea => HCO3-. Urea + 2 H2O <=> HCO3- + 2 Ammonia (R13420, EC 3.5.1.5). Catalysed by urease subunit alpha: ureC; urease subunit beta: ureB; urease subunit gamma: ureA.
ATP + Guanidine + HCO3- <=> ADP + Orthophosphate + Carboxyguanidine (R13626, EC 6.3.4.26). Catalysed by urea/guanidine carboxylase: AZF00_13615.
Carboxyguanidine + H2O <=> Urea-1-carboxylate + Ammonia (R13628, EC 3.5.1.140). Catalysed by carboxyguanidine deiminase: AZF00_13625; carboxyguanidine deiminase: AZF00_13620.
